Organism: Cardamine hirsuta
Source: MapMan bin assignment (PLAZA 5.0)

Genes assigned to this bin (5):
CARHR033750, CARHR064290, CARHR089200, CARHR241280, CARHR260870

MapMan bin: Multi-process regulation > phosphatidylinositol and inositol phosphate system > biosynthesis > phosphatidylinositol kinase activities > phosphatidylinositol 3-phosphate 5-kinase (FAB1)
Identifier: 27.5.1.4.4
Parent bin: Multi-process regulation > phosphatidylinositol and inositol phosphate system > biosynthesis > phosphatidylinositol kinase activities
